Phytohormone action > brassinosteroid
Coffea canephora, MapMan bin assignment (PLAZA 5.0)

Identifier: 11.3
Parent bin: Phytohormone action
Child terms with annotated genes: Phytohormone action > brassinosteroid > biosynthesis (7); Phytohormone action > brassinosteroid > perception and signal transduction (22); Phytohormone action > brassinosteroid > conjugation and degradation (3)

Phytohormone action > brassinosteroid > biosynthesis (7):
- Cc04_g02020
- Cc07_g09440
- Cc07_g10170
- Cc11_g11780
- Cc00_g14180
- Cc02_g06630
- Cc06_g01710

Phytohormone action > brassinosteroid > perception and signal transduction (22):
- Cc01_g07810
- Cc01_g13600
- Cc01_g20060
- Cc02_g15390
- Cc02_g15790
- Cc02_g21820
- Cc02_g25990
- Cc05_g08490
- Cc05_g10900
- Cc05_g11240
- Cc05_g15800
- Cc06_g00820
- Cc06_g01920
- Cc07_g09100
- Cc07_g16580
- Cc08_g14670
- Cc09_g10570
- Cc10_g00770
- Cc10_g03290
- Cc10_g04260
- Cc10_g06160
- Cc11_g05620

Phytohormone action > brassinosteroid > conjugation and degradation (3):
- Cc04_g03930
- Cc11_g11580
- Cc11_g11590
